GMP biosynthesis in Enterobacillus tribolii

Class: Purine metabolism. Proteins placed by automatic annotation (unreviewed entries).

Sub-pathway: GMP from XMP (L-Gln route)
Step 1 of 1: GMP synthase (glutamine-hydrolyzing) (EC 6.3.5.2). Genes: guaA (C8D90_10652, A0A370QNA5)
  XMP + L-glutamine + ATP + H2O = GMP + L-glutamate + AMP + diphosphate + 2 H(+) [RHEA:11680]
